Regulon: Lus10015369.g targets
Species: Linum usitatissimum
Database: PlantRegMap

Targets with a motif in a conserved element (453):
Lus10021231.g, Lus10001879.g, Lus10027990.g, Lus10012827.g, Lus10016606.g, Lus10040034.g, Lus10022769.g, Lus10005908.g, Lus10005043.g, Lus10039791.g, Lus10038758.g, Lus10037305.g, Lus10014288.g, Lus10020168.g, Lus10038740.g, Lus10034374.g, Lus10024805.g, Lus10035829.g, Lus10006995.g, Lus10021950.g, Lus10024718.g, Lus10019538.g, Lus10042514.g, Lus10007115.g, Lus10019479.g,
Lus10025271.g, Lus10009531.g, Lus10023634.g, Lus10036602.g, Lus10041923.g, Lus10028985.g, Lus10039274.g, Lus10015845.g, Lus10021497.g, Lus10039386.g, Lus10027561.g, Lus10021525.g, Lus10019351.g, Lus10013805.g, Lus10020625.g, Lus10019641.g, Lus10024564.g, Lus10030207.g, Lus10017052.g, Lus10039392.g, Lus10008485.g, Lus10021801.g, Lus10010047.g, Lus10024252.g, Lus10031527.g,
Lus10021090.g, Lus10009505.g, Lus10030389.g, Lus10008113.g, Lus10039366.g, Lus10008803.g, Lus10026518.g, Lus10001741.g, Lus10041557.g, Lus10027598.g, Lus10018769.g, Lus10035044.g, Lus10037448.g, Lus10039524.g, Lus10027101.g, Lus10032124.g, Lus10029769.g, Lus10011301.g, Lus10014402.g, Lus10039491.g, Lus10018237.g, Lus10024004.g, Lus10022793.g, Lus10039405.g, Lus10007780.g,
Lus10034677.g, Lus10015410.g, Lus10027554.g, Lus10009519.g, Lus10036032.g, Lus10010693.g, Lus10015342.g, Lus10034966.g, Lus10023581.g, Lus10033424.g, Lus10037849.g, Lus10006604.g, Lus10006247.g, Lus10005811.g, Lus10031345.g, Lus10024661.g, Lus10042811.g, Lus10011851.g, Lus10005933.g, Lus10016627.g, Lus10023479.g, Lus10015622.g, Lus10011590.g, Lus10036667.g, Lus10009206.g,
Lus10002437.g, Lus10033586.g, Lus10037893.g, Lus10007043.g, Lus10025375.g, Lus10038220.g, Lus10019397.g, Lus10023621.g, Lus10021729.g, Lus10014597.g, Lus10017857.g, Lus10025079.g, Lus10004889.g, Lus10010238.g, Lus10041909.g, Lus10019154.g, Lus10008266.g, Lus10008186.g, Lus10005145.g, Lus10001053.g, Lus10021223.g, Lus10008388.g, Lus10028932.g, Lus10030318.g, Lus10019310.g,
Lus10027655.g, Lus10028972.g, Lus10005333.g, Lus10009870.g, Lus10021809.g, Lus10022858.g, Lus10010321.g, Lus10001752.g, Lus10015443.g, Lus10012774.g, Lus10039666.g, Lus10012896.g, Lus10014122.g, Lus10038318.g, Lus10023213.g, Lus10042914.g, Lus10038004.g, Lus10028973.g, Lus10019827.g, Lus10028647.g, Lus10013857.g, Lus10021548.g, Lus10019281.g, Lus10033019.g, Lus10020061.g,
Lus10032262.g, Lus10012826.g, Lus10030081.g, Lus10017112.g, Lus10020659.g, Lus10029839.g, Lus10021892.g, Lus10033567.g, Lus10021503.g, Lus10009778.g, Lus10008796.g, Lus10042115.g, Lus10040991.g, Lus10012123.g, Lus10011062.g, Lus10024323.g, Lus10030608.g, Lus10034059.g, Lus10007228.g, Lus10034514.g, Lus10002689.g, Lus10017163.g, Lus10010055.g, Lus10006556.g, Lus10036863.g,
Lus10016534.g, Lus10022218.g, Lus10004791.g, Lus10003835.g, Lus10023815.g, Lus10035679.g, Lus10003483.g, Lus10019923.g, Lus10041374.g, Lus10026051.g, Lus10024965.g, Lus10019939.g, Lus10035866.g, Lus10032288.g, Lus10011149.g, Lus10011942.g, Lus10042183.g, Lus10010548.g, Lus10005416.g, Lus10009951.g, Lus10015783.g, Lus10035819.g, Lus10036652.g, Lus10011179.g, Lus10009813.g,
Lus10009097.g, Lus10014453.g, Lus10037200.g, Lus10033524.g, Lus10035678.g, Lus10021295.g, Lus10006701.g, Lus10013261.g, Lus10002798.g, Lus10014726.g, Lus10009355.g, Lus10012734.g, Lus10012659.g, Lus10041106.g, Lus10040667.g, Lus10029770.g, Lus10007567.g, Lus10014501.g, Lus10031679.g, Lus10035328.g, Lus10027753.g, Lus10006762.g, Lus10008804.g, Lus10028290.g, Lus10027236.g,
Lus10036404.g, Lus10042225.g, Lus10006703.g, Lus10032488.g, Lus10036682.g, Lus10035718.g, Lus10003938.g, Lus10036730.g, Lus10008451.g, Lus10040671.g, Lus10009543.g, Lus10007291.g, Lus10040904.g, Lus10013435.g, Lus10030587.g, Lus10009399.g, Lus10005641.g, Lus10001624.g, Lus10039971.g, Lus10004630.g, Lus10006215.g, Lus10043427.g, Lus10010897.g, Lus10011343.g, Lus10012533.g,
Lus10029957.g, Lus10001484.g, Lus10021769.g, Lus10029391.g, Lus10039083.g, Lus10043326.g, Lus10006305.g, Lus10018560.g, Lus10027396.g, Lus10033234.g, Lus10021959.g, Lus10014696.g, Lus10017532.g, Lus10015404.g, Lus10039358.g, Lus10005132.g, Lus10001167.g, Lus10036749.g, Lus10036709.g, Lus10012054.g, Lus10014571.g, Lus10004036.g, Lus10028299.g, Lus10019088.g, Lus10013717.g,
Lus10006384.g, Lus10038977.g, Lus10028984.g, Lus10015519.g, Lus10012834.g, Lus10032341.g, Lus10017816.g, Lus10032179.g, Lus10025740.g, Lus10031389.g, Lus10027513.g, Lus10011836.g, Lus10014343.g, Lus10022384.g, Lus10026898.g, Lus10031672.g, Lus10034291.g, Lus10003250.g, Lus10029420.g, Lus10039899.g, Lus10025874.g, Lus10027509.g, Lus10038645.g, Lus10037836.g, Lus10023063.g,
Lus10033862.g, Lus10042380.g, Lus10025470.g, Lus10042618.g, Lus10021567.g, Lus10014818.g, Lus10036343.g, Lus10033043.g, Lus10004059.g, Lus10003867.g, Lus10041480.g, Lus10002341.g, Lus10033262.g, Lus10004790.g, Lus10043352.g, Lus10008595.g, Lus10006632.g, Lus10024336.g, Lus10002797.g, Lus10032496.g, Lus10041252.g, Lus10032414.g, Lus10042931.g, Lus10026709.g, Lus10006791.g,
Lus10033912.g, Lus10003570.g, Lus10010278.g, Lus10039587.g, Lus10030109.g, Lus10022590.g, Lus10003249.g, Lus10001566.g, Lus10001660.g, Lus10032426.g, Lus10041079.g, Lus10030591.g, Lus10042062.g, Lus10004015.g, Lus10029530.g, Lus10039927.g, Lus10004216.g, Lus10036211.g, Lus10034058.g, Lus10007294.g, Lus10025059.g, Lus10042653.g, Lus10036763.g, Lus10036379.g, Lus10024768.g,
Lus10019249.g, Lus10004342.g, Lus10026045.g, Lus10036957.g, Lus10009305.g, Lus10021119.g, Lus10006381.g, Lus10019128.g, Lus10011795.g, Lus10043071.g, Lus10026310.g, Lus10039586.g, Lus10004962.g, Lus10003259.g, Lus10019678.g, Lus10038566.g, Lus10009981.g, Lus10015631.g, Lus10003898.g, Lus10021977.g, Lus10030784.g, Lus10021036.g, Lus10027814.g, Lus10029216.g, Lus10012942.g,
Lus10022604.g, Lus10002843.g, Lus10041039.g, Lus10034892.g, Lus10028081.g, Lus10039570.g, Lus10040191.g, Lus10019174.g, Lus10034611.g, Lus10042153.g, Lus10028056.g, Lus10026684.g, Lus10005459.g, Lus10007952.g, Lus10027311.g, Lus10022406.g, Lus10023462.g, Lus10019038.g, Lus10008821.g, Lus10032115.g, Lus10000998.g, Lus10017194.g, Lus10013350.g, Lus10027344.g, Lus10022073.g,
Lus10040273.g, Lus10043378.g, Lus10030379.g, Lus10037071.g, Lus10034290.g, Lus10043382.g, Lus10001467.g, Lus10009396.g, Lus10040085.g, Lus10039518.g, Lus10042984.g, Lus10016967.g, Lus10026776.g, Lus10003357.g, Lus10030898.g, Lus10016665.g, Lus10034904.g, Lus10006367.g, Lus10024283.g, Lus10007921.g, Lus10021746.g, Lus10005454.g, Lus10006427.g, Lus10025614.g, Lus10009081.g,
Lus10038040.g, Lus10042663.g, Lus10026826.g, Lus10038821.g, Lus10028352.g, Lus10011039.g, Lus10029445.g, Lus10037022.g, Lus10007408.g, Lus10033865.g, Lus10003037.g, Lus10011165.g, Lus10035922.g, Lus10030225.g, Lus10029084.g, Lus10012178.g, Lus10009394.g, Lus10014751.g, Lus10043151.g, Lus10042845.g, Lus10009697.g, Lus10029239.g, Lus10014259.g, Lus10010728.g, Lus10023885.g,
Lus10017190.g, Lus10040197.g, Lus10033056.g
